MapMan bin: Protein homeostasis > protein quality control > smallHsp holdase chaperone activities > class-C-VI protein
Species: Medicago truncatula
Database: MapMan bin assignment (PLAZA 5.0)
Identifier: 19.1.8.6
Parent bin: Protein homeostasis > protein quality control > smallHsp holdase chaperone activities

Genes assigned to this bin (1):
- Medtr2g082180
